A KEGG organism pathway
Organism: Shewanella halotolerans (Prokaryotes > Bacteria > other Gammaproteobacteria > Shewanella)
Projected from a reference pathway through KEGG orthologs, so not all of it need apply to this organism.
Only part of this genome's gene assignments is listed here.

[Interactions and regulation (reference wiring, genes placed by orthology)]
  Orthophosphate is linked to the complex of pstB + pstA + K0H81_05950 [pstS] (relation type not given).
  Tungstate is linked to K0H81_19365 [tupC] (relation type not given).
  Orthophosphoric monoester is linked to K0H81_07950 [phnC] (relation type not given).
  Sodium cation is linked to the complex of K0H81_19860 [natA] + K0H81_19865 [natB] (relation type not given).
  Fe3+ is linked to K0H81_15760 [afuC] (relation type not given).
  Molybdate is linked to the complex of K0H81_00465 [modC] + modB + K0H81_06265 [modA] (relation type not given).
  Lipoprotein is linked to the complex of lolD + K0H81_11685 [lolC_E_F] (relation type not given).
  Putrescine is linked to potA (relation type not given).
  L-Arginine/L-Lysine/L-Histidine is linked to the complex of K0H81_16520 [artP] + K0H81_16515 [artQ] + K0H81_16510 [artR] (relation type not given).
  Lipopolysaccharide is linked to the complex of lptB + lptG + lptF (relation type not given).
  Heme is linked to the complex of ccmA + ccmB (relation type not given).
  L-Valine/L-Leucine/L-Isoleucine is linked to K0H81_06585 [livM] (relation type not given).
  Phospholipid is linked to the complex of K0H81_17200 [mlaF] + mlaE + K0H81_17185 [mlaC] + mlaD (relation type not given).

[Genes]
  K0H81_06585: branched-chain amino acid ABC transporter permease [K01998]
  K0H81_15760: ABC transporter ATP-binding protein [K02010; EC 7.2.2.7]
  K0H81_00465: ABC transporter ATP-binding protein [K02017; EC 7.3.2.5]
  modB (K0H81_00460): molybdate transport system permease protein [K02018]
  K0H81_06265: molybdate ABC transporter substrate-binding protein [K02020]
  pstB (K0H81_11300): phosphate ABC transporter ATP-binding protein PstB [K02036; EC 7.3.2.1]
  pstA (K0H81_11305): phosphate transport system permease protein [K02038]
  K0H81_05950: phosphate transport system substrate-binding protein [K02040]
  K0H81_07950: ATP-binding cassette domain-containing protein [K02041; EC 7.3.2.2]
  K0H81_17200: ATP-binding cassette domain-containing protein [K02065]
  mlaE (K0H81_17195): phospholipid/cholesterol/gamma-HCH transport system permease protein [K02066]
  mlaD (K0H81_17190): phospholipid/cholesterol/gamma-HCH transport system substrate-binding protein [K02067]
  ccmA (K0H81_00985): cytochrome c biogenesis heme-transporting ATPase CcmA [K02193; EC 7.6.2.5]
  ccmB (K0H81_00980): heme exporter protein B [K02194]
  ccmD (K0H81_00970): heme exporter protein D [K02196]
  K0H81_19365: energy-coupling factor ABC transporter ATP-binding protein [K06857; EC 7.3.2.6]
  lptB (K0H81_17230): LPS export ABC transporter ATP-binding protein [K06861; EC 7.5.2.5]
  lptF (K0H81_15370): lipopolysaccharide export system permease protein [K07091]
  K0H81_17185: ABC transporter substrate-binding protein [K07323]
  K0H81_19865: sodium transport system permease protein [K09696]
  K0H81_19860: ATP-binding cassette domain-containing protein [K09697; EC 7.2.2.4]
  K0H81_11685: lipoprotein-releasing ABC transporter permease subunit [K09808]
  lolD (K0H81_11680): lipoprotein-releasing system ATP-binding protein [K09810; EC 7.6.2.-]
  ftsX (K0H81_18960): cell division transport system permease protein [K09811]
  ftsE (K0H81_18965): cell division transport system ATP-binding protein [K09812]
  potA (K0H81_15195): polyamine ABC transporter ATP-binding protein [K11076; EC 7.6.2.16]
  msbA (K0H81_11655): lipid A export permease/ATP-binding protein MsbA [K11085; EC 7.5.2.6]
  lptG (K0H81_15365): lipopolysaccharide export system permease protein [K11720]
  K0H81_01635: type I secretion system permease/ATPase [K12541]
  cydC (K0H81_03195): ATP-binding cassette, subfamily C, bacterial CydC [K16012]
  cydD (K0H81_03190): ATP-binding cassette, subfamily C, bacterial CydD [K16013]
  K0H81_16515: amino acid ABC transporter permease [K17077]
  K0H81_07140: ABC transporter permease subunit [K19228]
  K0H81_07135: ATP-binding cassette domain-containing protein [K19229]
  K0H81_07130: ATP-binding cassette domain-containing protein [K19230]
  K0H81_17710: ABC transporter ATP-binding protein [K19340]
  K0H81_16520: basic amino acid ABC transporter substrate-binding protein [K23059]
  K0H81_16510: amino acid ABC transporter ATP-binding protein [K23060; EC 7.4.2.1]

Name of this pathway: ABC transporters - Shewanella halotolerans
KEGG pathway shao02010
Class: Environmental Information Processing > Membrane transport
